# RNA processing > RNA modification > tRNA methylation > TRM6-TRM61 tRNA adenosine-methyltransferase complex

Organism: Secale cereale
Source: MapMan bin assignment (PLAZA 5.0)

RNA processing > RNA modification > tRNA methylation > TRM6-TRM61 tRNA adenosine-methyltransferase complex > component TRM61 (1):
- GWHGASIY008551

RNA processing > RNA modification > tRNA methylation > TRM6-TRM61 tRNA adenosine-methyltransferase complex > component TRM6 (4):
- GWHGASIY012752
- GWHGASIY013434
- GWHGASIY013437
- GWHGASIY041957

Identifier: 16.5.7.1
Parent bin: RNA processing > RNA modification > tRNA methylation
Child terms with annotated genes: RNA processing > RNA modification > tRNA methylation > TRM6-TRM61 tRNA adenosine-methyltransferase complex > component TRM61 (1); RNA processing > RNA modification > tRNA methylation > TRM6-TRM61 tRNA adenosine-methyltransferase complex > component TRM6 (4)
